Organism: Microvirga thermotolerans. Proteins placed by automatic annotation (unreviewed entries).

Sub-pathway: GMP from guanine
Step 1 of 1: hypoxanthine phosphoribosyltransferase (EC 2.4.2.8); xanthine phosphoribosyltransferase (EC 2.4.2.22). Genes: gpt (GDR74_12365, A0A5P9JYY1)
  IMP + diphosphate = hypoxanthine + 5-phospho-alpha-D-ribose 1-diphosphate [RHEA:17973]
  GMP + diphosphate = guanine + 5-phospho-alpha-D-ribose 1-diphosphate [RHEA:25424]
  XMP + diphosphate = xanthine + 5-phospho-alpha-D-ribose 1-diphosphate [RHEA:10800]

Pathway: GMP biosynthesis via salvage pathway (purine metabolism) in Microvirga thermotolerans.
